Vesicle trafficking > post-Golgi trafficking > clathrin coated vesicle (CCV) machinery > TPLATE cargo co-adaptor complex > component CAP1/ECA4
Panicum hallii, MapMan bin assignment (PLAZA 5.0)

Identifier: 22.3.1.7.6
Parent bin: Vesicle trafficking > post-Golgi trafficking > clathrin coated vesicle (CCV) machinery > TPLATE cargo co-adaptor complex

Genes assigned to this bin (1):
- Pahal.9G514200
